GMP biosynthesis in Cryptococcus deuterogattii R265

Class: Purine metabolism. Proteins placed by automatic annotation (unreviewed entries).

Sub-pathway: GMP from XMP (L-Gln route)
Step 1 of 1: GMP synthase (glutamine-hydrolyzing) (EC 6.3.5.2). Genes: CNBG_3064 (A0A095D816)
  XMP + L-glutamine + ATP + H2O = GMP + L-glutamate + AMP + diphosphate + 2 H(+) [RHEA:11680]
